One subsystem of EMBL GEMs Gracilibacillus ureilyticus CGMCC 1 7727, a genome-scale metabolic model of Gracilibacillus ureilyticus CGMCC 1 7727: 28 reactions and 8 genes.
The model file names no subsystems; reactions are grouped by the subsystem or pathway that their identifiers have in BiGG, VMH, KEGG or MetaCyc, so a group may be only a fragment of its pathway.

1. Acetyl-CoA C-acetyltransferase, EC 2.3.1.9
   2 Acetyl-CoA <-> Acetoacetyl-CoA + Coenzyme A  (cytosol)

2. 3-hydroxyacyl-CoA dehydrogenase (acetoacetyl-CoA), EC 1.1.1.35
   Acetoacetyl-CoA + H+ + Nicotinamide adenine dinucleotide - reduced <-> (S)-3-Hydroxybutanoyl-CoA + Nicotinamide adenine dinucleotide  (cytosol)

3. 3-hydroxyacyl-CoA dehydrogenase (acetoacetyl-CoA), EC 1.1.1.35
   (S)-3-Hydroxybutanoyl-CoA + Nicotinamide adenine dinucleotide -> Acetoacetyl-CoA + H+ + Nicotinamide adenine dinucleotide - reduced  (cytosol)
   Genes: WP_089743469.1

4. Acetyl-CoA carboxylase, EC 6.4.1.2
   Acetyl-CoA + ATP + Bicarbonate -> ADP + H+ + Malonyl-CoA + Phosphate  (cytosol)
   Genes: WP_089738300.1 and WP_089738520.1 and WP_089738522.1 and WP_089742688.1 and WP_089742690.1

5. Malonyl-CoA-ACP transacylase, EC 2.3.1.86
   Acyl carrier protein + Malonyl-CoA <-> Coenzyme A + Malonyl-[acyl-carrier protein]  (cytosol)

6. Fatty acid biosynthesis (n-C16:1)
   Acetoacetyl-ACP + 19 H+ + 6 Malonyl-[acyl-carrier protein] + 13 Nicotinamide adenine dinucleotide phosphate - reduced -> 6 Acyl carrier protein + 6 CO2 + 7 H2O + Cis-hexadec-9-enoyl-[acyl-carrier protein] (n-C16:1) + 13 Nicotinamide adenine dinucleotide phosphate  (cytosol)

7. Acetyl-CoA ACP transacylase, EC 2.3.1.86
   Acyl carrier protein + Acetyl-CoA <-> Acetyl-ACP + Coenzyme A  (cytosol)
   Genes: WP_089743461.1 or (WP_089737829.1 and WP_089743461.1)

8. Beta-ketoacyl-ACP synthase, EC 2.3.1.86
   Acetyl-ACP + H+ + Malonyl-[acyl-carrier protein] -> Acyl carrier protein + Acetoacetyl-ACP + CO2  (cytosol)
   Genes: WP_089743461.1

9. Beta-ketoacyl-ACP synthase (2), EC 2.3.1.180
   Acetyl-CoA + H+ + Malonyl-[acyl-carrier protein] -> Acetoacetyl-ACP + CO2 + Coenzyme A  (cytosol)
   Genes: WP_089743461.1

10. Malonyl-ACP decarboxylase, EC 4.1.1.87
   H+ + Malonyl-[acyl-carrier protein] -> Acetyl-ACP + CO2  (cytosol)
   Genes: WP_089743461.1

11. Acyl-CoA dehydrogenase (butanoyl-CoA), EC 1.3.99.3
   Butanoyl-CoA + Flavin adenine dinucleotide oxidized <-> Crotonoyl-CoA + Flavin adenine dinucleotide reduced  (cytosol)

12. 3-cis-2-trans-enoyl-CoA isomerase, EC 5.3.3.8
   Tetradecenoyl-CoA (n-C14:1CoA) <-> Trans-Tetradec-2-enoyl-CoA  (cytosol)
   Genes: WP_089743469.1

13. 3-cis-2-trans-enoyl-CoA isomerase, EC 5.3.3.8
   Hexadecenoyl-CoA (n-C16:1CoA) <-> Trans-Hexadec-2-enoyl-CoA  (cytosol)
   Genes: WP_089743469.1

14. 3-cis-2-trans-enoyl-CoA isomerase, EC 5.3.3.8
   Octadecenoyl-CoA (n-C18:1CoA) <-> Trans-Octadec-2-enoyl-CoA  (cytosol)
   Genes: WP_089743469.1

15. 3-hydroxyacyl-CoA dehydrogenase (3-oxohexanoyl-CoA), EC 1.1.1.35
   3-Oxohexanoyl-CoA + H+ + Nicotinamide adenine dinucleotide - reduced <-> (S)-3-Hydroxyhexanoyl-CoA + Nicotinamide adenine dinucleotide  (cytosol)

16. 3-hydroxyacyl-CoA dehydrogenase (3-oxohexanoyl-CoA), EC 1.1.1.35
   (S)-3-Hydroxyhexanoyl-CoA + Nicotinamide adenine dinucleotide -> 3-Oxohexanoyl-CoA + H+ + Nicotinamide adenine dinucleotide - reduced  (cytosol)
   Genes: WP_089743469.1

17. 3-hydroxyacyl-CoA dehydrogenase (3-oxooctanoyl-CoA), EC 1.1.1.35
   3-Oxooctanoyl-CoA + H+ + Nicotinamide adenine dinucleotide - reduced <-> (S)-3-Hydroxyoctanoyl-CoA + Nicotinamide adenine dinucleotide  (cytosol)

18. 3-hydroxyacyl-CoA dehydrogenase (3-oxooctanoyl-CoA), EC 1.1.1.35
   (S)-3-Hydroxyoctanoyl-CoA + Nicotinamide adenine dinucleotide -> 3-Oxooctanoyl-CoA + H+ + Nicotinamide adenine dinucleotide - reduced  (cytosol)
   Genes: WP_089743469.1

19. 3-hydroxyacyl-CoA dehydrogenase (3-oxodecanoyl-CoA), EC 1.1.1.35
   3-Oxodecanoyl-CoA + H+ + Nicotinamide adenine dinucleotide - reduced <-> (S)-3-Hydroxydecanoyl-CoA + Nicotinamide adenine dinucleotide  (cytosol)

20. 3-hydroxyacyl-CoA dehydrogenase (3-oxodecanoyl-CoA), EC 1.1.1.35
   (S)-3-Hydroxydecanoyl-CoA + Nicotinamide adenine dinucleotide -> 3-Oxodecanoyl-CoA + H+ + Nicotinamide adenine dinucleotide - reduced  (cytosol)
   Genes: WP_089743469.1

21. 3-hydroxyacyl-CoA dehydrogenase (3-oxododecanoyl-CoA), EC 1.1.1.35
   3-Oxododecanoyl-CoA + H+ + Nicotinamide adenine dinucleotide - reduced <-> (S)-3-Hydroxydodecanoyl-CoA + Nicotinamide adenine dinucleotide  (cytosol)

22. 3-hydroxyacyl-CoA dehydrogenase (3-oxododecanoyl-CoA), EC 1.1.1.35
   (S)-3-Hydroxydodecanoyl-CoA + Nicotinamide adenine dinucleotide -> 3-Oxododecanoyl-CoA + H+ + Nicotinamide adenine dinucleotide - reduced  (cytosol)
   Genes: WP_089743469.1

23. 3-hydroxyacyl-CoA dehydrogenase (3-oxotetradecanoyl-CoA), EC 1.1.1.35
   3-Oxotetradecanoyl-CoA + H+ + Nicotinamide adenine dinucleotide - reduced <-> (S)-3-Hydroxytetradecanoyl-CoA + Nicotinamide adenine dinucleotide  (cytosol)

24. 3-hydroxyacyl-CoA dehydrogenase (3-oxotetradecanoyl-CoA), EC 1.1.1.35
   (S)-3-Hydroxytetradecanoyl-CoA + Nicotinamide adenine dinucleotide -> 3-Oxotetradecanoyl-CoA + H+ + Nicotinamide adenine dinucleotide - reduced  (cytosol)
   Genes: WP_089743469.1

25. 3-hydroxyacyl-CoA dehydrogenase (3-oxohexadecanoyl-CoA), EC 1.1.1.35
   3-Oxohexadecanoyl-CoA + H+ + Nicotinamide adenine dinucleotide - reduced <-> (S)-3-Hydroxyhexadecanoyl-CoA + Nicotinamide adenine dinucleotide  (cytosol)

26. 3-hydroxyacyl-CoA dehydrogenase (3-oxohexadecanoyl-CoA), EC 1.1.1.35
   (S)-3-Hydroxyhexadecanoyl-CoA + Nicotinamide adenine dinucleotide -> 3-Oxohexadecanoyl-CoA + H+ + Nicotinamide adenine dinucleotide - reduced  (cytosol)
   Genes: WP_089743469.1

27. 3-hydroxyacyl-CoA dehydrogenase (3-oxooctadecanoyl-CoA), peroxisomal, EC 1.1.1.35
   3-Oxooctadecanoyl-CoA + H+ + Nicotinamide adenine dinucleotide - reduced <-> (S)-3-Hydroxyoctadecanoyl-CoA + Nicotinamide adenine dinucleotide  (cytosol)

28. 3-hydroxyacyl-CoA dehydrogenase (3-oxooctadecanoyl-CoA), EC 1.1.1.35
   (S)-3-Hydroxyoctadecanoyl-CoA + Nicotinamide adenine dinucleotide -> 3-Oxooctadecanoyl-CoA + H+ + Nicotinamide adenine dinucleotide - reduced  (cytosol)
   Genes: WP_089743469.1

Subsystem: Membrane Lipid Metabolism